Nutrient uptake > phosphorus assimilation
Lonicera japonica, MapMan bin assignment (PLAZA 5.0)

Identifier: 25.3
Parent bin: Nutrient uptake
Child terms with annotated genes: Nutrient uptake > phosphorus assimilation > phosphate signalling (6); Nutrient uptake > phosphorus assimilation > phosphate uptake (26); Nutrient uptake > phosphorus assimilation > phosphate homeostasis (5)

Nutrient uptake > phosphorus assimilation > phosphate signalling (6):
- Lj1C72T13
- Lj2A1144T86
- Lj4C112T4
- Lj5C70T12
- Lj7A537T50
- Lj7A721T56

Nutrient uptake > phosphorus assimilation > phosphate uptake (26):
Lj6C784G16, Lj3C1022T8, Lj3A541T20, Lj3P696T20, Lj3A696T36, Lj3A697G39, Lj3A698T37, Lj6A783T49, Lj4C113T13, Lj4A811T122, Lj6A618T37, Lj1P969T51, Lj6C627T2, Lj1A1012T84, Lj4C113T2, Lj3A934G28, Lj8C307T2, Lj3C542T3, Lj8C307T10, Lj4C113T12, Lj3A697T38, Lj2P1152T26, Lj3A1034T87, Lj3A698G35, Lj7A336T28,
Lj6A769T88

Nutrient uptake > phosphorus assimilation > phosphate homeostasis (5):
- Lj1A26T27
- Lj1C1205G5
- Lj2A1192T48
- Lj2C288G5
- Lj5C178T2
